Gluconeogenesis in Anseongella ginsenosidimutans Gsoil 524

Genome GCF_008033235.1 (Bacteroidota); 3 of 6 orthologous groups present.

- PckA, Phosphoenolpyruvate carboxykinase, ATP-dependent (COG1866; EC 4.1.1.49): FRZ59_RS04565 (WP_225975187.1, 500 aa)
  oxaloacetate + ATP = phosphoenolpyruvate + ADP + CO2
- Fbp, Fructose-1,6-bisphosphatase (COG0158; EC 3.1.3.11): FRZ59_RS15820 (WP_132129901.1, 349 aa)
  beta-D-fructose 1,6-bisphosphate + H2O = beta-D-fructose 6-phosphate + phosphate
- SuhB, Archaeal fructose-1,6-bisphosphatase (COG0483; EC 3.1.3.11): FRZ59_RS15760 (WP_132129910.1, 262 aa)
  beta-D-fructose 1,6-bisphosphate + H2O = beta-D-fructose 6-phosphate + phosphate
Not found in this genome: PpsA (COG0574), PckG (COG1274), FbpC (COG3855)
